One subsystem of AGORA2 Solobacterium moorei DSM 22971, a genome-scale metabolic model of Solobacterium moorei DSM 22971, version 2.01: 143 reactions and 14 genes.

- 14-methyl-hexa-decanoyl-ACP + CoA <=> acyl carrier protein + fa12coa,Anteiso-C17:0 CoA Anteisoheptadecanoyl-CoA in the cytosol. 14-methyl-hexa-decanoyl-ACP[acyl-carrier-protein] transferase (EC 2.3.1.180), no gene assigned. MetaNetX MNXR53361.
- 2-methylbutanoyl-CoA(4-) + acyl carrier protein <=> 2-methylbutanoyl-ACP,2-methylbutyryl-ACP + CoA in the cytosol. 2-methylbutanoyl-CoA[acyl-carrier-protein] transferase (EC 2.3.1.180), no gene assigned. MetaNetX MNXR53357.
- 15-methyl-hexa-decanoyl-ACP + CoA <=> acyl carrier protein + fa11coa, Iso-C17:0 CoA Isoheptadecanoyl-CoA in the cytosol. 15-methyl-hexa-decanoyl-ACP[acyl-carrier-protein] transferase (EC 2.3.1.180), no gene assigned. MetaNetX MNXR53363.
- acyl carrier protein + Isovaleryl-CoA <=> 3-methylbutanoyl-ACP,isovaleryl-ACP + CoA in the cytosol. 3-methylbutanoyl-CoA[acyl-carrier-protein] transferase (EC 2.3.1.180), no gene assigned. MetaNetX MNXR53358.
- CoA + Octadecanoyl-ACP (n-C18:0ACP) <=> acyl carrier protein + Stearoyl-CoA (n-C18:0CoA) in the cytosol. stearyl-ACP[acyl-carrier-protein] transferase (EC 2.3.1.180), no gene assigned. MetaNetX MNXR53368.
- 1-isoheptadecanoyl-sn-glycerol 3-phosphate (15-methyl-hexadecanoyl, iso-C17) + fa11coa, Iso-C17:0 CoA Isoheptadecanoyl-CoA => CoA + 1,2-diisoheptadecanoyl-sn-glycerol 3-phosphate (15-methyl-hexadecanoyl, iso-C17) in the cytosol. isoheptadecanoyl-1-acylglycerol-3-phosphate O-acyltransferase (EC 2.3.1.51), no gene assigned. MetaNetX MNXR28672.
- CTP + H+ + 1,2-diisoheptadecanoyl-sn-glycerol 3-phosphate (15-methyl-hexadecanoyl, iso-C17) => CDP-1,2-diisoheptadecanoylglycerol (15-methyl-hexadecanoyl, iso-C17) + Diphosphate in the cytosol. isoheptadecanoyl-phosphatidate cytidylyltransferase (EC 2.7.7.41), encoded by g.207281.CDS.1086. MetaNetX MNXR80501.
- CDP-1,2-diisoheptadecanoylglycerol (15-methyl-hexadecanoyl, iso-C17) + Glycerol 3-phosphate => CMP + H+ + Phosphatidylglycerophosphate (15-methyl-hexadecanoyl, iso-C17) in the cytosol. isoheptadecanoyl-CDPdiacylglycerolsn-glycerol-3-phosphate 3-phosphatidyltransferase (EC 2.7.8.5), encoded by g.207281.CDS.2155. MetaNetX MNXR28716.
- H2O + Phosphatidylglycerophosphate (15-methyl-hexadecanoyl, iso-C17) => Phosphatidylglycerol (15-methyl-hexadecanoyl, iso-C17) + phosphate in the cytosol. isoheptadecanoyl-Phosphatidylglycerophosphate phosphohydrolase (EC 3.1.3.27), encoded by g.207281.CDS.2069. MetaNetX MNXR28722.
- 2 Phosphatidylglycerol (15-methyl-hexadecanoyl, iso-C17) <=> cardiolipin (15-methyl-hexadecanoyl, iso-C17) + Glycerol in the cytosol. isoheptadecanoyl-cardiolipin synthase (EC 2.7.8.-), encoded by g.207281.CDS.898 or g.207281.CDS.539. MetaNetX MNXR80556.
- 2 Phosphatidylglycerol (ditetradecanoyl, n-C14:0) <=> cardiolipin (tetratetradecanoyl, n-C14:0) + Glycerol in the cytosol. myristoyl-cardiolipin synthase (EC 2.7.8.-), encoded by g.207281.CDS.539 or g.207281.CDS.898. MetaNetX MNXR94338.
- 2 Phosphatidylglycerol (dihexadecanoyl, n-C16:0) <=> cardiolipin (tetrahexadecanoyl, n-C16:0) + Glycerol in the cytosol. palmitoyl-cardiolipin synthase (EC 2.7.8.-), encoded by g.207281.CDS.539 or g.207281.CDS.898. MetaNetX MNXR80553.
- 2 Phosphatidylglycerol (dioctadecanoyl, n-C18:0) <=> cardiolipin (tetraoctadecanoyl, n-C18:0) + Glycerol in the cytosol. stearoyl-cardiolipin synthase (EC 2.7.8.-), encoded by g.207281.CDS.898 or g.207281.CDS.539. MetaNetX MNXR80555.
- 2 Phosphatidylglycerol (12-methyl-tetradecanoyl, anteiso-C15) <=> cardiolipin (12-methyl-tetradecanoyl, anteiso-C15) + Glycerol in the cytosol. anteisopentadecanoyl-cardiolipin synthase (EC 2.7.8.-), encoded by g.207281.CDS.898 or g.207281.CDS.539. MetaNetX MNXR80560.
- 2 Phosphatidylglycerol (14-methyl-hexadecanoyl, anteiso-C17) <=> cardiolipin (14-methyl-hexadecanoyl, anteiso-C17) + Glycerol in the cytosol. anteisoheptadecanoyl-cardiolipin synthase (EC 2.7.8.-), encoded by g.207281.CDS.539 or g.207281.CDS.898. MetaNetX MNXR80557.
- 2 Phosphatidylglycerol (12-methyltridecanoyl, iso-C14) <=> cardiolipin (12-methyl-tridecanoyl, iso-C14) + Glycerol in the cytosol. isotetradecanoyl-cardiolipin synthase (EC 2.7.8.-), encoded by g.207281.CDS.539 or g.207281.CDS.898. MetaNetX MNXR80558.
- 2 Phosphatidylglycerol (13-methyltetradecanoyl, iso-C15) <=> cardiolipin (13-methyl-tetradecanoyl, iso-C15) + Glycerol in the cytosol. isopentadecanoyl-cardiolipin synthase (EC 2.7.8.-), encoded by g.207281.CDS.898 or g.207281.CDS.539. MetaNetX MNXR80559.
- 2 Phosphatidylglycerol (14-methylpentadecanoyl, iso-C16) <=> cardiolipin (14-methyl-pentadecanoyl, iso-C16) + Glycerol in the cytosol. isohexadecanoyl-cardiolipin synthase (EC 2.7.8.-), encoded by g.207281.CDS.898 or g.207281.CDS.539. MetaNetX MNXR80561.
- ATP + Glycerol => ADP + Glycerol 3-phosphate + H+ in the cytosol. Glycerol Kinase (EC 2.7.1.30), encoded by g.207281.CDS.745. Rhea 21647; KEGG R00847; MetaNetX MNXR100348.
- Dodecanoyl-ACP (n-C12:0ACP) + Glycerol 3-phosphate => 1-acyl-sn-glycerol 3-phosphate(2-) + acyl carrier protein in the cytosol. glycerol-3-phosphate acyltransferase (C12:0) (EC 2.3.1.15), encoded by g.207281.CDS.1214 and unknown gene. MetaNetX MNXR55513.
- 1-acyl-sn-glycerol 3-phosphate(2-) + H2O => laurate + Glycerol 3-phosphate + H+ in the cytosol. Lysophospholipase L1 (2-acylglycerophosphotidate, n-C12:0) (EC 3.1.1.5), encoded by g.207281.CDS.289. MetaNetX MNXR3269.
- Glycerol 3-phosphate + Myristoyl-ACP (n-C14:0ACP) => 1-tetradecanoyl-sn-glycerol 3-phosphate + acyl carrier protein in the cytosol. glycerol-3-phosphate acyltransferase (C14:0) (EC 2.3.1.15), encoded by unknown gene and g.207281.CDS.1214. MetaNetX MNXR69065.
- 1-tetradecanoyl-sn-glycerol 3-phosphate + H2O => Glycerol 3-phosphate + H+ + tetradecanoate (n-C14:0) in the cytosol. Lysophospholipase L1 (2-acylglycerophosphotidate, n-C14:0) (EC 3.1.1.5), encoded by g.207281.CDS.289. MetaNetX MNXR3270.
- Glycerol 3-phosphate + cis-tetradec-7-enoyl-[acyl-carrier protein] (n-C14:1) => 1-tetradec-7-enoyl-sn-glycerol 3-phosphate + acyl carrier protein in the cytosol. glycerol-3-phosphate acyltransferase (C14:1) (EC 2.3.1.15), encoded by unknown gene and g.207281.CDS.1214. MetaNetX MNXR69066.
- 1-tetradec-7-enoyl-sn-glycerol 3-phosphate + H2O => Glycerol 3-phosphate + H+ + tetradecenoate (n-C14:1) in the cytosol. Lysophospholipase L1 (2-acylglycerophosphotidate, n-C14:1) (EC 3.1.1.5), encoded by g.207281.CDS.289. MetaNetX MNXR69333.
- Glycerol 3-phosphate + Palmitoyl-ACP (n-C16:0ACP) => 1-hexadecanoyl-sn-glycerol 3-phosphate + acyl carrier protein in the cytosol. glycerol-3-phosphate acyltransferase (C16:0) (EC 2.3.1.15), encoded by g.207281.CDS.1214 and unknown gene. MetaNetX MNXR69067.
- 1-hexadecanoyl-sn-glycerol 3-phosphate + H2O => Glycerol 3-phosphate + H+ + Hexadecanoate (n-C16:0) in the cytosol. Lysophospholipase L1 (2-acylglycerophosphotidate, n-C16:0) (EC 3.1.1.5), encoded by g.207281.CDS.289. MetaNetX MNXR69334.
- Glycerol 3-phosphate + cis-hexadec-9-enoyl-[acyl-carrier protein] (n-C16:1) => 1-hexadec-9-enoyl-sn-glycerol 3-phosphate + acyl carrier protein in the cytosol. glycerol-3-phosphate acyltransferase (C16:1) (EC 2.3.1.15), encoded by unknown gene and g.207281.CDS.1214. MetaNetX MNXR82925.
- 1-hexadec-9-enoyl-sn-glycerol 3-phosphate + H2O => Glycerol 3-phosphate + H+ + Hexadecenoate (n-C16:1) in the cytosol. Lysophospholipase L1 (2-acylglycerophosphotidate, n-C16:1) (EC 3.1.1.5), encoded by g.207281.CDS.289. MetaNetX MNXR80380.
- Glycerol 3-phosphate + Octadecanoyl-ACP (n-C18:0ACP) => 1-octadecanoyl-sn-glycerol 3-phosphate + acyl carrier protein in the cytosol. glycerol-3-phosphate acyltransferase (C18:0) (EC 2.3.1.15), encoded by g.207281.CDS.1214 and unknown gene. MetaNetX MNXR82926.
- 1-octadecanoyl-sn-glycerol 3-phosphate + Octadecanoyl-ACP (n-C18:0ACP) => acyl carrier protein + 1,2-dioctadecanoyl-sn-glycerol 3-phosphate in the cytosol. 1-octadecanoyl-sn-glycerol 3-phosphate O-acyltransferase (n-C18:0) (EC 2.3.1.51), no gene assigned. MetaNetX MNXR81586.
- CTP + H+ + 1,2-dioctadecanoyl-sn-glycerol 3-phosphate => CDP-1,2-dioctadecanoylglycerol + Diphosphate in the cytosol. CDP-diacylglycerol synthetase (n-C18:0) (EC 2.7.7.41), encoded by g.207281.CDS.1086. MetaNetX MNXR82154.
- CDP-1,2-dioctadecanoylglycerol + Glycerol 3-phosphate => CMP + H+ + Phosphatidylglycerophosphate (dioctadecanoyl, n-C18:0) in the cytosol. Phosphatidylglycerol synthase (n-C18:0) (EC 2.7.8.5), encoded by g.207281.CDS.2155. MetaNetX MNXR69698.
- H2O + Phosphatidylglycerophosphate (dioctadecanoyl, n-C18:0) => Phosphatidylglycerol (dioctadecanoyl, n-C18:0) + phosphate in the cytosol. phosphatidylglycerol phosphate phosphatase (n-C18:0) (EC 3.1.3.27), encoded by g.207281.CDS.2069. MetaNetX MNXR69686.
- CDP-1,2-dioctadecanoylglycerol + L-serine => CMP + H+ + phosphatidylserine (dioctadecanoyl, n-C18:0) in the cytosol. Phosphatidylserine syntase (n-C18:0) (EC 2.7.8.8), no gene assigned. MetaNetX MNXR69817.
- H+ + phosphatidylserine (dioctadecanoyl, n-C18:0) => CO2 + phosphatidylethanolamine (dioctadecanoyl, n-C18:0) in the cytosol. Phosphatidylserine decarboxylase (n-C18:0) (EC 4.1.1.65), no gene assigned. MetaNetX MNXR69806.
- H2O + 1,2-dioctadecanoyl-sn-glycerol 3-phosphate => 1,2-Diacyl-sn-glycerol (dioctadecanoyl, n-C18:0) + phosphate in the cytosol. Phosphatidate phosphatase (n-C18:0) (EC 3.1.3.4), no gene assigned. MetaNetX MNXR94236.
- 1,2-Diacyl-sn-glycerol (dioctadecanoyl, n-C18:0) + ATP => ADP + H+ + 1,2-dioctadecanoyl-sn-glycerol 3-phosphate in the cytosol. diacylglycerol kinase (n-C18:0) (EC 2.7.1.107), encoded by g.207281.CDS.370. MetaNetX MNXR94183.
- 1-octadecanoyl-sn-glycerol 3-phosphate + H2O => Glycerol 3-phosphate + H+ + octadecanoate (n-C18:0) in the cytosol. Lysophospholipase L1 (2-acylglycerophosphotidate, n-C18:0) (EC 3.1.1.5), encoded by g.207281.CDS.289. MetaNetX MNXR69336.
- Glycerol 3-phosphate + cis-octadec-11-enoyl-[acyl-carrier protein] (n-C18:1) => 1-octadec-11-enoyl-sn-glycerol 3-phosphate + acyl carrier protein in the cytosol. glycerol-3-phosphate acyltransferase (C18:1) (EC 2.3.1.15), encoded by unknown gene and g.207281.CDS.1214. MetaNetX MNXR82928.
- 1-octadec-11-enoyl-sn-glycerol 3-phosphate + H2O => Glycerol 3-phosphate + H+ + octadecenoate (n-C18:1) in the cytosol. Lysophospholipase L1 (2-acylglycerophosphotidate, n-C18:1) (EC 3.1.1.5), encoded by g.207281.CDS.289. MetaNetX MNXR69337.
- fa4coa,Anteiso-C15:0 CoA Anteisopentadecanoyl-CoA + Glycerol 3-phosphate + H+ => 1-anteisopentadecanoyl-sn-glycerol 3-phosphate (12-methyl-tetradecanoyl, anteiso-C15) + CoA in the cytosol. anteisopentadecanoyl-glycerol-3-phosphate O-acyltransferase (EC 2.3.1.15), encoded by g.207281.CDS.1214 and unknown gene. MetaNetX MNXR28666.
- fa12coa,Anteiso-C17:0 CoA Anteisoheptadecanoyl-CoA + Glycerol 3-phosphate => 1-anteisoheptadecanoyl-sn-glycerol 3-phosphate (14-methyl-hexadecanoyl, anteiso-C17) + CoA in the cytosol. anteisoheptadecanoyl-glycerol-3-phosphate O-acyltransferase (EC 2.3.1.15), encoded by unknown gene and g.207281.CDS.1214. MetaNetX MNXR28663.
- 1-anteisoheptadecanoyl-sn-glycerol 3-phosphate (14-methyl-hexadecanoyl, anteiso-C17) + fa12coa,Anteiso-C17:0 CoA Anteisoheptadecanoyl-CoA => CoA + 1,2-dianteisoheptadecanoyl-sn-glycerol 3-phosphate (14-methyl-hexadecanoyl, anteiso-C17) in the cytosol. anteisoheptadecanoyl-1-acylglycerol-3-phosphate O-acyltransferase (EC 2.3.1.51), no gene assigned. MetaNetX MNXR28671.
- CTP + H+ + 1,2-dianteisoheptadecanoyl-sn-glycerol 3-phosphate (14-methyl-hexadecanoyl, anteiso-C17) => CDP-1,2-dianteisoheptadecanoylglycerol (14-methyl-hexadecanoyl, anteiso-C17) + Diphosphate in the cytosol. anteisoheptadecanoyl-phosphatidate cytidylyltransferase (EC 2.7.7.41), encoded by g.207281.CDS.1086. MetaNetX MNXR80502.
- CDP-1,2-dianteisoheptadecanoylglycerol (14-methyl-hexadecanoyl, anteiso-C17) + Glycerol 3-phosphate => CMP + H+ + Phosphatidylglycerophosphate (14-methyl-hexadecanoyl, anteiso-C17) in the cytosol. anteisoheptadecanoyl-CDPdiacylglycerolsn-glycerol-3-phosphate 3-phosphatidyltransferase (EC 2.7.8.5), encoded by g.207281.CDS.2155. MetaNetX MNXR28717.
- H2O + Phosphatidylglycerophosphate (14-methyl-hexadecanoyl, anteiso-C17) => Phosphatidylglycerol (14-methyl-hexadecanoyl, anteiso-C17) + phosphate in the cytosol. anteisoheptadecanoyl-Phosphatidylglycerophosphate phosphohydrolase (EC 3.1.3.27), encoded by g.207281.CDS.2069. MetaNetX MNXR28723.
- CDP-1,2-dianteisoheptadecanoylglycerol (14-methyl-hexadecanoyl, anteiso-C17) + L-serine => CMP + H+ + Phosphatidylserine (14-methyl-hexadecanoyl, anteiso-C17) in the cytosol. anteisoheptadecanoyl-CDPdiacylglycerol-serine O-phosphatidyltransferase (EC 2.7.8.8), no gene assigned. MetaNetX MNXR28684.
- H+ + Phosphatidylserine (14-methyl-hexadecanoyl, anteiso-C17) => CO2 + Phosphatidylethanolamine (14-methyl-hexadecanoyl, anteiso-C17) in the cytosol. anteisoheptadecanoyl-phosphatidylserine decarboxylase (EC 4.1.1.65), no gene assigned. MetaNetX MNXR28690.
- H2O + 1,2-dianteisoheptadecanoyl-sn-glycerol 3-phosphate (14-methyl-hexadecanoyl, anteiso-C17) => 1,2-Dianteisoheptadecanoyl-sn-glycerol + phosphate in the cytosol. anteisoheptadecanoyl-phosphatidic acid phosphatase (EC 3.1.3.4), no gene assigned. MetaNetX MNXR28696.
- 1,2-Dianteisoheptadecanoyl-sn-glycerol + UDPglucose <=> H+ + Monoglucosyl-1,2 dianteisoheptadecanoylglycerol + UDP in the cytosol. anteisoheptadecanoyl-UDP-glucosyltransferase (monoglucosyl), no gene assigned. MetaNetX MNXR80529.
- Monoglucosyl-1,2 dianteisoheptadecanoylglycerol + UDPglucose <=> Diglucosyl-1,2 dianteisoheptadecanoylglycerol + H+ + UDP in the cytosol. anteisoheptadecanoyl-UDP-glucosyltransferase (diglucosyl), no gene assigned. MetaNetX MNXR80520.
- 1,2-Dianteisoheptadecanoyl-sn-glycerol + ATP => ADP + H+ + 1,2-dianteisoheptadecanoyl-sn-glycerol 3-phosphate (14-methyl-hexadecanoyl, anteiso-C17) in the cytosol. anteisoheptadecanoyl-Diacylglycerol kinase (EC 2.7.1.107), encoded by g.207281.CDS.370. MetaNetX MNXR28711.
- Glycerol 3-phosphate + H+ + fa1coa,Iso-C14:0 CoA Isotetradecanoyl-CoA => 1-isotetradecanoyl-sn-glycerol 3-phosphate (12-methyl-tridecanoyl, iso-C14) + CoA in the cytosol. isotetradecanoyl-glycerol-3-phosphate O-acyltransferase (EC 2.3.1.15), encoded by g.207281.CDS.1214 and unknown gene. MetaNetX MNXR28664.
- Glycerol 3-phosphate + H+ + fa3coa,Iso-C15:0 CoA Isopentadecanoyl-CoA => 1-isopentadecanoyl-sn-glycerol 3-phosphate (13-methyl-tetradecanoyl, iso-C15) + CoA in the cytosol. isopentadecanoyl-glycerol-3-phosphate O-acyltransferase (EC 2.3.1.15), encoded by unknown gene and g.207281.CDS.1214. MetaNetX MNXR28665.
- Glycerol 3-phosphate + H+ + fa6coa,Iso-C16:0 CoA Isohexadecanoyl-CoA => 1-isohexadecanoyl-sn-glycerol 3-phosphate (14-methyl-pentadecanoyl, iso-C16) + CoA in the cytosol. isohexadecanoyl-glycerol-3-phosphate O-acyltransferase (EC 2.3.1.15), encoded by unknown gene and g.207281.CDS.1214. MetaNetX MNXR28667.
- Glycerol 3-phosphate + fa11coa, Iso-C17:0 CoA Isoheptadecanoyl-CoA => 1-isoheptadecanoyl-sn-glycerol 3-phosphate (15-methyl-hexadecanoyl, iso-C17) + CoA in the cytosol. isoheptadecanoyl-glycerol-3-phosphate O-acyltransferase (EC 2.3.1.15), encoded by g.207281.CDS.1214 and unknown gene. MetaNetX MNXR28662.
- CTP + Glycerol 3-phosphate + H+ => CDPglycerol + Diphosphate in the cytosol. glycerol-3-phosphate cytidylyltransferase (EC 2.7.7.39), encoded by g.207281.CDS.2265. MetaNetX MNXR99874.
- Glycerol 3-phosphate + NAD+ <=> Dihydroxyacetone phosphate + H+ + NADH in the cytosol. Glycerol-3-Phosphate Dehydrogenase (NAD) (EC 1.1.1.94), encoded by g.207281.CDS.1347 or g.207281.CDS.1347. MetaNetX MNXR2438.
- Glycerol 3-phosphate + NADP+ => Dihydroxyacetone phosphate + H+ + NADPH in the cytosol. glycerol-3-phosphate dehydrogenase (NADP) (EC 1.1.1.94), encoded by g.207281.CDS.1347 or g.207281.CDS.1347. Rhea 11099; KEGG R00844; MetaNetX MNXR99877.
- CDP-1,2-didodecanoylglycerol + Glycerol 3-phosphate => CMP + H+ + Phosphatidylglycerophosphate (didodecanoyl, n-C12:0) in the cytosol. Phosphatidylglycerol synthase (n-C12:0) (EC 2.7.8.5), encoded by g.207281.CDS.2155. MetaNetX MNXR69692.
- H2O + Phosphatidylglycerophosphate (didodecanoyl, n-C12:0) => Phosphatidylglycerol (didodecanoyl, n-C12:0) + phosphate in the cytosol. phosphatidylglycerol phosphate phosphatase (n-C14:0) (EC 3.1.3.27), encoded by g.207281.CDS.2069. MetaNetX MNXR69680.
- CDP-1,2-ditetradecanoylglycerol + Glycerol 3-phosphate => CMP + H+ + Phosphatidylglycerophosphate (ditetradecanoyl, n-C14:0) in the cytosol. Phosphatidylglycerol synthase (n-C14:0) (EC 2.7.8.5), encoded by g.207281.CDS.2155. MetaNetX MNXR69693.
- H2O + Phosphatidylglycerophosphate (ditetradecanoyl, n-C14:0) => Phosphatidylglycerol (ditetradecanoyl, n-C14:0) + phosphate in the cytosol. phosphatidylglycerol phosphate phosphatase (n-C14:0) (EC 3.1.3.27), encoded by g.207281.CDS.2069. MetaNetX MNXR94243.
- CDP-1,2-ditetradec-7-enoylglycerol + Glycerol 3-phosphate => CMP + H+ + Phosphatidylglycerophosphate (ditetradec-7-enoyl, n-C14:1) in the cytosol. Phosphatidylglycerol synthase (n-C14:1) (EC 2.7.8.5), encoded by g.207281.CDS.2155. MetaNetX MNXR69694.
- H2O + Phosphatidylglycerophosphate (ditetradec-7-enoyl, n-C14:1) => Phosphatidylglycerol (ditetradec-7-enoyl, n-C14:1) + phosphate in the cytosol. phosphatidylglycerol phosphate phosphatase (n-C14:1) (EC 3.1.3.27), encoded by g.207281.CDS.2069. MetaNetX MNXR94244.
- CDP-1,2-dihexadecanoylglycerol + Glycerol 3-phosphate => CMP + H+ + Phosphatidylglycerophosphate (dihexadecanoyl, n-C16:0) in the cytosol. Phosphatidylglycerol synthase (n-C16:0) (EC 2.7.8.5), encoded by g.207281.CDS.2155. MetaNetX MNXR69695.
- H2O + Phosphatidylglycerophosphate (dihexadecanoyl, n-C16:0) => Phosphatidylglycerol (dihexadecanoyl, n-C16:0) + phosphate in the cytosol. phosphatidylglycerol phosphate phosphatase (n-C16:0) (EC 3.1.3.27), encoded by g.207281.CDS.2069. MetaNetX MNXR69683.
- CDP-1,2-dihexadec-9-enoylglycerol + Glycerol 3-phosphate => CMP + H+ + Phosphatidylglycerophosphate (dihexadec-9-enoyl, n-C16:1) in the cytosol. Phosphatidylglycerol synthase (n-C16:1) (EC 2.7.8.5), encoded by g.207281.CDS.2155. MetaNetX MNXR69697.
- H2O + Phosphatidylglycerophosphate (dihexadec-9-enoyl, n-C16:1) => Phosphatidylglycerol (dihexadec-9-enoyl, n-C16:1) + phosphate in the cytosol. phosphatidylglycerol phosphate phosphatase (n-C16:1) (EC 3.1.3.27), encoded by g.207281.CDS.2069. MetaNetX MNXR69685.
- CDP-1,2-dioctadec-11-enoylglycerol + Glycerol 3-phosphate => CMP + H+ + Phosphatidylglycerophosphate (dioctadec-11-enoyl, n-C18:1) in the cytosol. Phosphatidylglycerol synthase (n-C18:1) (EC 2.7.8.5), encoded by g.207281.CDS.2155. MetaNetX MNXR69699.
- H2O + Phosphatidylglycerophosphate (dioctadec-11-enoyl, n-C18:1) => Phosphatidylglycerol (dioctadec-11-enoyl, n-C18:1) + phosphate in the cytosol. phosphatidylglycerol phosphate phosphatase (n-C18:1) (EC 3.1.3.27), encoded by g.207281.CDS.2069. MetaNetX MNXR69687.
- CDP-1,2-dianteisopentadecanoylglycerol (12-methyl-tetradecanoyl, anteiso-C15) + Glycerol 3-phosphate => CMP + H+ + Phosphatidylglycerophosphate (12-methyl-tetradecanoyl, anteiso-C15) in the cytosol. anteisopentadecanoyl-CDPdiacylglycerolsn-glycerol-3-phosphate 3-phosphatidyltransferase (EC 2.7.8.5), encoded by g.207281.CDS.2155. MetaNetX MNXR28720.
- H2O + Phosphatidylglycerophosphate (12-methyl-tetradecanoyl, anteiso-C15) => Phosphatidylglycerol (12-methyl-tetradecanoyl, anteiso-C15) + phosphate in the cytosol. anteisopentadecanoyl-Phosphatidylglycerophosphate phosphohydrolase (EC 3.1.3.27), encoded by g.207281.CDS.2069. MetaNetX MNXR28726.
- CDP-1,2-diisotetradecanoylglycerol (12-methyl-tridecanoyl, iso-C14) + Glycerol 3-phosphate => CMP + H+ + Phosphatidylglycerophosphate (12-methyltridecanoyl, iso-C14) in the cytosol. isotetradecanoyl-CDPdiacylglycerolsn-glycerol-3-phosphate 3-phosphatidyltransferase (EC 2.7.8.5), encoded by g.207281.CDS.2155. MetaNetX MNXR28718.
- H2O + Phosphatidylglycerophosphate (12-methyltridecanoyl, iso-C14) => Phosphatidylglycerol (12-methyltridecanoyl, iso-C14) + phosphate in the cytosol. isotetradecanoyl-Phosphatidylglycerophosphate phosphohydrolase (EC 3.1.3.27), encoded by g.207281.CDS.2069. MetaNetX MNXR28724.
- CDP-1,2-diisopentadecanoylglycerol (13-methyl-tetradecanoyl, iso-C15) + Glycerol 3-phosphate => CMP + H+ + Phosphatidylglycerophosphate (13-methyltetradecanoyl, iso-C15) in the cytosol. isopentadecanoyl-CDPdiacylglycerolsn-glycerol-3-phosphate 3-phosphatidyltransferase (EC 2.7.8.5), encoded by g.207281.CDS.2155. MetaNetX MNXR28719.
- H2O + Phosphatidylglycerophosphate (13-methyltetradecanoyl, iso-C15) => Phosphatidylglycerol (13-methyltetradecanoyl, iso-C15) + phosphate in the cytosol. isopentadecanoyl-Phosphatidylglycerophosphate phosphohydrolase (EC 3.1.3.27), encoded by g.207281.CDS.2069. MetaNetX MNXR28725.
- CDP-1,2-diisohexadecanoylglycerol (14-methyl-pentadecanoyl, iso-C16) + Glycerol 3-phosphate => CMP + H+ + Phosphatidylglycerophosphate (14-methylpentadecanoyl, iso-C16) in the cytosol. isohexadecanoyl-CDPdiacylglycerolsn-glycerol-3-phosphate 3-phosphatidyltransferase (EC 2.7.8.5), encoded by g.207281.CDS.2155. MetaNetX MNXR28721.
- H2O + Phosphatidylglycerophosphate (14-methylpentadecanoyl, iso-C16) => Phosphatidylglycerol (14-methylpentadecanoyl, iso-C16) + phosphate in the cytosol. isohexadecanoyl-Phosphatidylglycerophosphate phosphohydrolase (EC 3.1.3.27), encoded by g.207281.CDS.2069. MetaNetX MNXR28727.
- CDP-1,2-diisoheptadecanoylglycerol (15-methyl-hexadecanoyl, iso-C17) + L-serine => CMP + H+ + Phosphatidylserine (15-methyl-hexadecanoyl, iso-C17) in the cytosol. isoheptadecanoyl-CDPdiacylglycerol-serine O-phosphatidyltransferase (EC 2.7.8.8), no gene assigned. MetaNetX MNXR28683.
- H+ + Phosphatidylserine (15-methyl-hexadecanoyl, iso-C17) => CO2 + Phosphatidylethanolamine (15-methyl-hexadecanoyl, iso-C17) in the cytosol. isoheptadecanoyl-phosphatidylserine decarboxylase (EC 4.1.1.65), no gene assigned. MetaNetX MNXR28689.
- H2O + 1,2-diisoheptadecanoyl-sn-glycerol 3-phosphate (15-methyl-hexadecanoyl, iso-C17) => 1,2-Diisoheptadecanoyl-sn-glycerol + phosphate in the cytosol. isoheptadecanoyl-phosphatidic acid phosphatase (EC 3.1.3.4), no gene assigned. MetaNetX MNXR28695.
- 1,2-Diisoheptadecanoyl-sn-glycerol + ATP => ADP + H+ + 1,2-diisoheptadecanoyl-sn-glycerol 3-phosphate (15-methyl-hexadecanoyl, iso-C17) in the cytosol. isoheptadecanoyl-Diacylglycerol kinase (EC 2.7.1.107), encoded by g.207281.CDS.370. MetaNetX MNXR28710.
- 1,2-Diacyl-sn-glycerol (didodecanoyl, n-C12:0) + ATP => ADP + H+ + 1,2-didodecanoyl-sn-glycerol 3-phosphate in the cytosol. diacylglycerol kinase (n-C12:0) (EC 2.7.1.107), encoded by g.207281.CDS.370. MetaNetX MNXR94179.
- CTP + H+ + 1,2-didodecanoyl-sn-glycerol 3-phosphate => CDP-1,2-didodecanoylglycerol + Diphosphate in the cytosol. CDP-diacylglycerol synthetase (n-C12:0) (EC 2.7.7.41), encoded by g.207281.CDS.1086. MetaNetX MNXR68647.
- 1,2-Diacyl-sn-glycerol (ditetradecanoyl, n-C14:0) + ATP => ADP + H+ + 1,2-ditetradecanoyl-sn-glycerol 3-phosphate in the cytosol. diacylglycerol kinase (n-C14:0) (EC 2.7.1.107), encoded by g.207281.CDS.370. MetaNetX MNXR94180.
- CTP + H+ + 1,2-ditetradecanoyl-sn-glycerol 3-phosphate => CDP-1,2-ditetradecanoylglycerol + Diphosphate in the cytosol. CDP-diacylglycerol synthetase (n-C14:0) (EC 2.7.7.41), encoded by g.207281.CDS.1086. MetaNetX MNXR82152.
- 1,2-Diacyl-sn-glycerol (ditetradec-7-enoyl, n-C14:1) + ATP => ADP + H+ + 1,2-ditetradec-7-enoyl-sn-glycerol 3-phosphate in the cytosol. diacylglycerol kinase (n-C14:1) (EC 2.7.1.107), encoded by g.207281.CDS.370. MetaNetX MNXR94181.
- CTP + H+ + 1,2-ditetradec-7-enoyl-sn-glycerol 3-phosphate => CDP-1,2-ditetradec-7-enoylglycerol + Diphosphate in the cytosol. CDP-diacylglycerol synthetase (n-C14:1) (EC 2.7.7.41), encoded by g.207281.CDS.1086. MetaNetX MNXR68649.
- 1,2-Diacyl-sn-glycerol (dihexadecanoyl, n-C16:0) + ATP => ADP + H+ + 1,2-dihexadecanoyl-sn-glycerol 3-phosphate in the cytosol. diacylglycerol kinase (n-C16:0) (EC 2.7.1.107), encoded by g.207281.CDS.370. MetaNetX MNXR82117.
- CTP + H+ + 1,2-dihexadecanoyl-sn-glycerol 3-phosphate => CDP-1,2-dihexadecanoylglycerol + Diphosphate in the cytosol. CDP-diacylglycerol synthetase (n-C16:0) (EC 2.7.7.41), encoded by g.207281.CDS.1086. MetaNetX MNXR82153.
- 1,2-Diacyl-sn-glycerol (dihexadec-9-enoyl, n-C16:1) + ATP => ADP + H+ + 1,2-dihexadec-9-enoyl-sn-glycerol 3-phosphate in the cytosol. diacylglycerol kinase (n-C16:1) (EC 2.7.1.107), encoded by g.207281.CDS.370. MetaNetX MNXR94182.
- CTP + H+ + 1,2-dihexadec-9-enoyl-sn-glycerol 3-phosphate => CDP-1,2-dihexadec-9-enoylglycerol + Diphosphate in the cytosol. CDP-diacylglycerol synthetase (n-C16:1) (EC 2.7.7.41), encoded by g.207281.CDS.1086. MetaNetX MNXR68652.
- 1,2-Diacyl-sn-glycerol (dioctadec-11-enoyl, n-C18:1) + ATP => ADP + H+ + 1,2-dioctadec-11-enoyl-sn-glycerol 3-phosphate in the cytosol. diacylglycerol kinase (n-C18:1) (EC 2.7.1.107), encoded by g.207281.CDS.370. MetaNetX MNXR94184.
- CTP + H+ + 1,2-dioctadec-11-enoyl-sn-glycerol 3-phosphate => CDP-1,2-dioctadec-11-enoylglycerol + Diphosphate in the cytosol. CDP-diacylglycerol synthetase (n-C18:1) (EC 2.7.7.41), encoded by g.207281.CDS.1086. MetaNetX MNXR68654.
- sn-Glycero-3-phosphocholine + H2O => Choline + Glycerol 3-phosphate + H+ in the cytosol. Glycerophosphodiester Phosphodiesterase (Glycerophosphocholine) (EC 3.1.4.2, 3.1.4.46), encoded by g.207281.CDS.1037 or g.207281.CDS.1716. Rhea 16064; KEGG R01030; MetaNetX MNXR100410.
- 1,2-Dianteisopentadecanoyl-sn-glycerol + ATP => ADP + H+ + 1,2-dianteisopentadecanoyl-sn-glycerol 3-phosphate (12-methyl-tetradecanoyl, anteiso-C15) in the cytosol. anteisopentadecanoyl-Diacylglycerol kinase (EC 2.7.1.107), encoded by g.207281.CDS.370. MetaNetX MNXR28714.
- CTP + H+ + 1,2-dianteisopentadecanoyl-sn-glycerol 3-phosphate (12-methyl-tetradecanoyl, anteiso-C15) => CDP-1,2-dianteisopentadecanoylglycerol (12-methyl-tetradecanoyl, anteiso-C15) + Diphosphate in the cytosol. anteisopentadecanoyl-phosphatidate cytidylyltransferase (EC 2.7.7.41), encoded by g.207281.CDS.1086. MetaNetX MNXR80505.
- 1,2-Diisohexadecanoyl-sn-glycerol + ATP => ADP + H+ + 1,2-diisohexadecanoyl-sn-glycerol 3-phosphate (14-methyl-pentadecanoyl, iso-C16) in the cytosol. isohexadecanoyl-Diacylglycerol kinase (EC 2.7.1.107), encoded by g.207281.CDS.370. MetaNetX MNXR28715.
- CTP + H+ + 1,2-diisohexadecanoyl-sn-glycerol 3-phosphate (14-methyl-pentadecanoyl, iso-C16) => CDP-1,2-diisohexadecanoylglycerol (14-methyl-pentadecanoyl, iso-C16) + Diphosphate in the cytosol. isohexadecanoyl-phosphatidate cytidylyltransferase (EC 2.7.7.41), encoded by g.207281.CDS.1086. MetaNetX MNXR80506.
- 1,2-Diisopentadecanoyl-sn-glycerol + ATP => ADP + H+ + 1,2-diisopentadecanoyl-sn-glycerol 3-phosphate (13-methyl-tetradecanoyl, iso-C15) in the cytosol. isopentadecanoyl-Diacylglycerol kinase (EC 2.7.1.107), encoded by g.207281.CDS.370. MetaNetX MNXR28713.
- CTP + H+ + 1,2-diisopentadecanoyl-sn-glycerol 3-phosphate (13-methyl-tetradecanoyl, iso-C15) => CDP-1,2-diisopentadecanoylglycerol (13-methyl-tetradecanoyl, iso-C15) + Diphosphate in the cytosol. isopentadecanoyl-phosphatidate cytidylyltransferase (EC 2.7.7.41), encoded by g.207281.CDS.1086. MetaNetX MNXR80504.
- 1,2-Diisotetradecanoyl-sn-glycerol + ATP => ADP + H+ + 1,2-diisotetradecanoyl-sn-glycerol 3-phosphate (12-methyl-tridecanoyl, iso-C14) in the cytosol. isotetradecanoyl-Diacylglycerol kinase (EC 2.7.1.107), encoded by g.207281.CDS.370. MetaNetX MNXR28712.
- CTP + H+ + 1,2-diisotetradecanoyl-sn-glycerol 3-phosphate (12-methyl-tridecanoyl, iso-C14) => CDP-1,2-diisotetradecanoylglycerol (12-methyl-tridecanoyl, iso-C14) + Diphosphate in the cytosol. isotetradecanoyl-phosphatidate cytidylyltransferase (EC 2.7.7.41), encoded by g.207281.CDS.1086. MetaNetX MNXR80503.
- 1-Acyl-sn-glycero-3-phosphoethanolamine (n-C12:0) + H2O => laurate + sn-Glycero-3-phosphoethanolamine + H+ in the cytosol. Lysophospholipase L1 (2-acylglycerophosphoethanolamine, n-C12:0) (EC 3.1.1.5), encoded by g.207281.CDS.289. MetaNetX MNXR94194.
- sn-Glycero-3-phosphoethanolamine + H2O => Ethanolamine + Glycerol 3-phosphate + H+ in the cytosol. Glycerophosphodiester phosphodiesterase (Glycerophosphoethanolamine) (EC 3.1.4.46), encoded by g.207281.CDS.1037 or g.207281.CDS.1716. MetaNetX MNXR2803.
- 1-Acyl-sn-glycero-3-phosphoethanolamine (n-C14:0) + H2O => sn-Glycero-3-phosphoethanolamine + H+ + tetradecanoate (n-C14:0) in the cytosol. Lysophospholipase L1 (2-acylglycerophosphoethanolamine, n-C14:0) (EC 3.1.1.5), encoded by g.207281.CDS.289. MetaNetX MNXR3277.
- 1-Acyl-sn-glycero-3-phosphoethanolamine (n-C14:1) + H2O => sn-Glycero-3-phosphoethanolamine + H+ + tetradecenoate (n-C14:1) in the cytosol. Lysophospholipase L1 (2-acylglycerophosphoethanolamine, n-C14:1) (EC 3.1.1.5), encoded by g.207281.CDS.289. MetaNetX MNXR94195.
- 1-Acyl-sn-glycero-3-phosphoethanolamine (n-C16:0) + H2O => sn-Glycero-3-phosphoethanolamine + H+ + Hexadecanoate (n-C16:0) in the cytosol. Lysophospholipase L1 (2-acylglycerophosphoethanolamine, n-C16:0) (EC 3.1.1.5), encoded by g.207281.CDS.289. MetaNetX MNXR3279.
- 1-Acyl-sn-glycero-3-phosphoethanolamine (n-C16:1) + H2O => sn-Glycero-3-phosphoethanolamine + H+ + Hexadecenoate (n-C16:1) in the cytosol. Lysophospholipase L1 (2-acylglycerophosphoethanolamine, n-C16:1) (EC 3.1.1.5), encoded by g.207281.CDS.289. MetaNetX MNXR94196.
- 1-Acyl-sn-glycero-3-phosphoethanolamine (n-C18:0) + H2O => sn-Glycero-3-phosphoethanolamine + H+ + octadecanoate (n-C18:0) in the cytosol. Lysophospholipase L1 (2-acylglycerophosphoethanolamine, n-C18:0) (EC 3.1.1.5), encoded by g.207281.CDS.289. MetaNetX MNXR80382.
- 1-Acyl-sn-glycero-3-phosphoethanolamine (n-C18:1) + H2O => sn-Glycero-3-phosphoethanolamine + H+ + octadecenoate (n-C18:1) in the cytosol. Lysophospholipase L1 (2-acylglycerophosphoethanolamine, n-C18:1) (EC 3.1.1.5), encoded by g.207281.CDS.289. MetaNetX MNXR80383.
- 1-Acyl-sn-glycero-3-phosphoglycerol (n-C12:0) + H2O => laurate + Glycerophosphoglycerol + H+ in the cytosol. Lysophospholipase L1 (2-acylglycerophosphoglycerol, n-C12:0) (EC 3.1.1.5), encoded by g.207281.CDS.289. MetaNetX MNXR94197.
- Glycerophosphoglycerol + H2O => Glycerol 3-phosphate + Glycerol + H+ in the cytosol. Glycerophosphodiester phosphodiesterase (Glycerophosphoglycerol) (EC 3.1.4.46), encoded by g.207281.CDS.1037 or g.207281.CDS.1716. MetaNetX MNXR69183.
- 1-Acyl-sn-glycero-3-phosphoglycerol (n-C14:0) + H2O => Glycerophosphoglycerol + H+ + tetradecanoate (n-C14:0) in the cytosol. Lysophospholipase L1 (2-acylglycerophosphoglycerol, n-C14:0) (EC 3.1.1.5), encoded by g.207281.CDS.289. MetaNetX MNXR94198.
- 1-Acyl-sn-glycero-3-phosphoglycerol (n-C14:1) + H2O => Glycerophosphoglycerol + H+ + tetradecenoate (n-C14:1) in the cytosol. Lysophospholipase L1 (2-acylglycerophosphoglycerol, n-C14:1) (EC 3.1.1.5), encoded by g.207281.CDS.289. MetaNetX MNXR94199.
- 1-Acyl-sn-glycero-3-phosphoglycerol (n-C16:0) + H2O => Glycerophosphoglycerol + H+ + Hexadecanoate (n-C16:0) in the cytosol. Lysophospholipase L1 (2-acylglycerophosphoglycerol, n-C16:0) (EC 3.1.1.5), encoded by g.207281.CDS.289. MetaNetX MNXR94200.
- 1-Acyl-sn-glycero-3-phosphoglycerol (n-C16:1) + H2O => Glycerophosphoglycerol + H+ + Hexadecenoate (n-C16:1) in the cytosol. Lysophospholipase L1 (2-acylglycerophosphoglycerol, n-C16:1) (EC 3.1.1.5), encoded by g.207281.CDS.289. MetaNetX MNXR94201.
- 1-Acyl-sn-glycero-3-phosphoglycerol (n-C18:0) + H2O => Glycerophosphoglycerol + H+ + octadecanoate (n-C18:0) in the cytosol. Lysophospholipase L1 (2-acylglycerophosphoglycerol, n-C18:0) (EC 3.1.1.5), encoded by g.207281.CDS.289. MetaNetX MNXR94202.
- 1-Acyl-sn-glycero-3-phosphoglycerol (n-C18:1) + H2O => Glycerophosphoglycerol + H+ + octadecenoate (n-C18:1) in the cytosol. Lysophospholipase L1 (2-acylglycerophosphoglycerol, n-C18:1) (EC 3.1.1.5), encoded by g.207281.CDS.289. MetaNetX MNXR69346.
- 2-dodecanoyl-sn-glycerol 3-phosphate + H2O => laurate + Glycerol 3-phosphate + 2 H+ in the cytosol. Lysophospholipase L2 (2-acylglycerophosphotidate, n-C12:0) (EC 3.1.1.5), encoded by g.207281.CDS.289. MetaNetX MNXR69347.
- 2-tetradecanoyl-sn-glycerol 3-phosphate + H2O => Glycerol 3-phosphate + 2 H+ + tetradecanoate (n-C14:0) in the cytosol. Lysophospholipase L2 (2-acylglycerophosphotidate, n-C14:0) (EC 3.1.1.5), encoded by g.207281.CDS.289. MetaNetX MNXR69348.
- 2-tetradec-7-enoyl-sn-glycerol 3-phosphate + H2O => Glycerol 3-phosphate + 2 H+ + tetradecenoate (n-C14:1) in the cytosol. Lysophospholipase L2 (2-acylglycerophosphotidate, n-C14:1) (EC 3.1.1.5), encoded by g.207281.CDS.289. MetaNetX MNXR69349.
- 2-hexadecanoyl-sn-glycerol 3-phosphate + H2O => Glycerol 3-phosphate + 2 H+ + Hexadecanoate (n-C16:0) in the cytosol. Lysophospholipase L2 (2-acylglycerophosphotidate, n-C16:0) (EC 3.1.1.5), encoded by g.207281.CDS.289. MetaNetX MNXR83224.
- 2-hexadec-9-enoyl-sn-glycerol 3-phosphate + H2O => Glycerol 3-phosphate + 2 H+ + Hexadecenoate (n-C16:1) in the cytosol. Lysophospholipase L2 (2-acylglycerophosphotidate, n-C16:1) (EC 3.1.1.5), encoded by g.207281.CDS.289. MetaNetX MNXR80385.
- 2-octadecanoyl-sn-glycerol 3-phosphate + H2O => Glycerol 3-phosphate + 2 H+ + octadecanoate (n-C18:0) in the cytosol. Lysophospholipase L2 (2-acylglycerophosphotidate, n-C18:0) (EC 3.1.1.5), encoded by g.207281.CDS.289. MetaNetX MNXR83225.
- 2-octadec-11-enoyl-sn-glycerol 3-phosphate + H2O => Glycerol 3-phosphate + 2 H+ + octadecenoate (n-C18:1) in the cytosol. Lysophospholipase L2 (2-acylglycerophosphotidate, n-C18:1) (EC 3.1.1.5), encoded by g.207281.CDS.289. MetaNetX MNXR69352.
- 2-Acyl-sn-glycero-3-phosphoethanolamine (n-C12:0) + H2O => laurate + sn-Glycero-3-phosphoethanolamine + H+ in the cytosol. Lysophospholipase L2 (2-acylglycerophosphoethanolamine, n-C12:0) (EC 3.1.1.5), encoded by g.207281.CDS.289. MetaNetX MNXR94217.
- 2-Acyl-sn-glycero-3-phosphoethanolamine (n-C14:0) + H2O => sn-Glycero-3-phosphoethanolamine + H+ + tetradecanoate (n-C14:0) in the cytosol. Lysophospholipase L2 (2-acylglycerophosphoethanolamine, n-C14:0) (EC 3.1.1.5), encoded by g.207281.CDS.289. MetaNetX MNXR3312.
- 2-Acyl-sn-glycero-3-phosphoethanolamine (n-C14:1) + H2O => sn-Glycero-3-phosphoethanolamine + H+ + tetradecenoate (n-C14:1) in the cytosol. Lysophospholipase L2 (2-acylglycerophosphoethanolamine, n-C14:1) (EC 3.1.1.5), encoded by g.207281.CDS.289. MetaNetX MNXR94218.
- 2-Acyl-sn-glycero-3-phosphoethanolamine (n-C16:0) + H2O => sn-Glycero-3-phosphoethanolamine + H+ + Hexadecanoate (n-C16:0) in the cytosol. Lysophospholipase L2 (2-acylglycerophosphoethanolamine, n-C16:0) (EC 3.1.1.5), encoded by g.207281.CDS.289. MetaNetX MNXR69370.
- 2-Acyl-sn-glycero-3-phosphoethanolamine (n-C16:1) + H2O => sn-Glycero-3-phosphoethanolamine + H+ + Hexadecenoate (n-C16:1) in the cytosol. Lysophospholipase L2 (2-acylglycerophosphoethanolamine, n-C16:1) (EC 3.1.1.5), encoded by g.207281.CDS.289. MetaNetX MNXR94219.
- 2-Acyl-sn-glycero-3-phosphoethanolamine (n-C18:0) + H2O => sn-Glycero-3-phosphoethanolamine + H+ + octadecanoate (n-C18:0) in the cytosol. Lysophospholipase L2 (2-acylglycerophosphoethanolamine, n-C18:0) (EC 3.1.1.5), encoded by g.207281.CDS.289. MetaNetX MNXR69371.
- 2-Acyl-sn-glycero-3-phosphoethanolamine (n-C18:1) + H2O => sn-Glycero-3-phosphoethanolamine + H+ + octadecenoate (n-C18:1) in the cytosol. Lysophospholipase L2 (2-acylglycerophosphoethanolamine, n-C18:1) (EC 3.1.1.5), encoded by g.207281.CDS.289. MetaNetX MNXR94220.
- 2-Acyl-sn-glycero-3-phosphoglycerol (n-C12:0) + H2O => laurate + Glycerophosphoglycerol + H+ in the cytosol. Lysophospholipase L2 (2-acylglycerophosphoglycerol, n-C12:0) (EC 3.1.1.5), encoded by g.207281.CDS.289. MetaNetX MNXR94221.
- 2-Acyl-sn-glycero-3-phosphoglycerol (n-C14:0) + H2O => Glycerophosphoglycerol + H+ + tetradecanoate (n-C14:0) in the cytosol. Lysophospholipase L2 (2-acylglycerophosphoglycerol, n-C14:0) (EC 3.1.1.5), encoded by g.207281.CDS.289. MetaNetX MNXR94222.
- 2-Acyl-sn-glycero-3-phosphoglycerol (n-C14:1) + H2O => Glycerophosphoglycerol + H+ + tetradecenoate (n-C14:1) in the cytosol. Lysophospholipase L2 (2-acylglycerophosphoglycerol, n-C14:1) (EC 3.1.1.5), encoded by g.207281.CDS.289. MetaNetX MNXR94223.
- 2-Acyl-sn-glycero-3-phosphoglycerol (n-C16:0) + H2O => Glycerophosphoglycerol + H+ + Hexadecanoate (n-C16:0) in the cytosol. Lysophospholipase L2 (2-acylglycerophosphoglycerol, n-C16:0) (EC 3.1.1.5), encoded by g.207281.CDS.289. MetaNetX MNXR94224.
- 2-Acyl-sn-glycero-3-phosphoglycerol (n-C16:1) + H2O => Glycerophosphoglycerol + H+ + Hexadecenoate (n-C16:1) in the cytosol. Lysophospholipase L2 (2-acylglycerophosphoglycerol, n-C16:1) (EC 3.1.1.5), encoded by g.207281.CDS.289. MetaNetX MNXR94225.
- 2-Acyl-sn-glycero-3-phosphoglycerol (n-C18:0) + H2O => Glycerophosphoglycerol + H+ + octadecanoate (n-C18:0) in the cytosol. Lysophospholipase L2 (2-acylglycerophosphoglycerol, n-C18:0) (EC 3.1.1.5), encoded by g.207281.CDS.289. MetaNetX MNXR94226.
- 2-Acyl-sn-glycero-3-phosphoglycerol (n-C18:1) + H2O => Glycerophosphoglycerol + H+ + octadecenoate (n-C18:1) in the cytosol. Lysophospholipase L2 (2-acylglycerophosphoglycerol, n-C18:1) (EC 3.1.1.5), encoded by g.207281.CDS.289. MetaNetX MNXR94227.
- CTP + O-phosphonatoethanaminium(1-) + H+ => CDP-ethanolamine(1-) + Diphosphate in the cytosol. Phosphoethanolamine Cytidyltransferase (EC 2.7.7.14), encoded by g.207281.CDS.1324. Rhea 24595; KEGG R02038; MetaNetX MNXR102498.

Genes: g.207281.CDS.539, g.207281.CDS.898, g.207281.CDS.370, g.207281.CDS.1086, g.207281.CDS.1214, g.207281.CDS.2265, g.207281.CDS.1347, g.207281.CDS.745, g.207281.CDS.1037, g.207281.CDS.1716, g.207281.CDS.289, g.207281.CDS.1324, g.207281.CDS.2069, g.207281.CDS.2155

Subsystem: Glycerophospholipid metabolism